Organism: Rattus norvegicus (translated from human by orthology)
Modification: phosphorylation

Substrates and sites (the sources may list a subunit or partner of the modifying enzyme):
Eif2s1: Ser49 [HPRD, KEA, PhosphoNetworks, PhosphoSite, SIGNOR, phosphoELM; PMID 16288713, 2116318, 3352609, 10563826]; Ser49 [SIGNOR; PMID 10563826, 3352609]; Ser52 [HPRD, KEA, PhosphoNetworks, PhosphoSite, REACH, SIGNOR, Sparser, phosphoELM; PMID 10542257, 1677563, 9819435, 10504407, 11337501, 16179258, 3352609, 8099443, 9930704, 11041858, 19583950, 24706853, 28670265, 28781602, 31838023, 32455578, 32984844, 34315882]; Ser52 [PhosphoSite, SIGNOR; PMID 11041858, 3352609]

Enzyme: Eif2ak1